Gluconeogenesis in Fonsecaea monophora

Class: Carbohydrate biosynthesis. Proteins placed by automatic annotation (unreviewed entries).

Member: pyruvate, water dikinase (EC 2.7.9.2). Genes: AYO21_11683 (A0A177EQB0)
  pyruvate + ATP + H2O = phosphoenolpyruvate + AMP + phosphate + 2 H(+) [RHEA:11364]
Member: triose-phosphate isomerase (EC 5.3.1.1). Genes: AYO21_02913 (A0A177FHS4), AYO21_01870 (A0A177FIH9)
  D-glyceraldehyde 3-phosphate = dihydroxyacetone phosphate [RHEA:18585]
Member: phosphoenolpyruvate carboxykinase (ATP) (EC 4.1.1.49). Genes: AYO21_02239 (A0A177FH91)
  oxaloacetate + ATP = phosphoenolpyruvate + ADP + CO2 [RHEA:18617]
Member: pyruvate carboxylase (EC 6.4.1.1). Genes: AYO21_06641 (A0A177F659)
  hydrogencarbonate + pyruvate + ATP = oxaloacetate + ADP + phosphate + H(+) [RHEA:20844]
